# Ribosome - Citrobacter sedlakii
KEGG pathway csed03010
Organism: Citrobacter sedlakii (Prokaryotes > Bacteria > Enterobacteria > Citrobacter)
Genes are placed on KEGG's reference pathway by orthology. The organism may not use every step.
Class: Genetic Information Processing > Translation

[Genes]
- rplA (JY391_21155): large subunit ribosomal protein L1 [K02863]
- rplJ (JY391_21150): large subunit ribosomal protein L10 [K02864]
- rplK (JY391_21160): large subunit ribosomal protein L11 [K02867]
- rplM (JY391_02655): large subunit ribosomal protein L13 [K02871]
- rplN (JY391_02255): large subunit ribosomal protein L14 [K02874]
- rplO (JY391_02300): large subunit ribosomal protein L15 [K02876]
- rplP (JY391_02240): large subunit ribosomal protein L16 [K02878]
- rplQ (JY391_02335): large subunit ribosomal protein L17 [K02879]
- rplR (JY391_02285): large subunit ribosomal protein L18 [K02881]
- rplS (JY391_05605): large subunit ribosomal protein L19 [K02884]
- rplB (JY391_02220): large subunit ribosomal protein L2 [K02886]
- rplT (JY391_12155): large subunit ribosomal protein L20 [K02887]
- rplU (JY391_02885): large subunit ribosomal protein L21 [K02888]
- rplV (JY391_02230): large subunit ribosomal protein L22 [K02890]
- rplW (JY391_02215): large subunit ribosomal protein L23 [K02892]
- rplX (JY391_02260): large subunit ribosomal protein L24 [K02895]
- rplY (JY391_07950): large subunit ribosomal protein L25 [K02897]
- rpmA (JY391_02890): large subunit ribosomal protein L27 [K02899]
- rpmB (JY391_00525): large subunit ribosomal protein L28 [K02902]
- rpmC (JY391_02245): large subunit ribosomal protein L29 [K02904]
- rplC (JY391_02205): large subunit ribosomal protein L3 [K02906]
- rpmD (JY391_02295): large subunit ribosomal protein L30 [K02907]
- rpmF (JY391_09785): large subunit ribosomal protein L32 [K02911]
- rpmG (JY391_00530): large subunit ribosomal protein L33 [K02913]
- rpmH (JY391_22475): large subunit ribosomal protein L34 [K02914]
- rpmI (JY391_12160): large subunit ribosomal protein L35 [K02916]
- rpmJ (JY391_02310): large subunit ribosomal protein L36 [K02919]
- ykgO (JY391_16350): large subunit ribosomal protein L36 [K02919]
- rplD (JY391_02210): large subunit ribosomal protein L4 [K02926]
- rplE (JY391_02265): large subunit ribosomal protein L5 [K02931]
- rplF (JY391_02280): large subunit ribosomal protein L6 [K02933]
- rplL (JY391_21145): large subunit ribosomal protein L7/L12 [K02935]
- rplI (JY391_19760): large subunit ribosomal protein L9 [K02939]
- rpsA (JY391_13650): small subunit ribosomal protein S1 [K02945]
- rpsJ (JY391_02200): small subunit ribosomal protein S10 [K02946]
- rpsK (JY391_02320): small subunit ribosomal protein S11 [K02948]
- rpsL (JY391_02165): small subunit ribosomal protein S12 [K02950]
- rpsM (JY391_02315): small subunit ribosomal protein S13 [K02952]
- rpsN (JY391_02270): small subunit ribosomal protein S14 [K02954]
- rpsO (JY391_02985): small subunit ribosomal protein S15 [K02956]
- rpsP (JY391_05590): small subunit ribosomal protein S16 [K02959]
- rpsQ (JY391_02250): small subunit ribosomal protein S17 [K02961]
- rpsR (JY391_19765): small subunit ribosomal protein S18 [K02963]
- rpsS (JY391_02225): small subunit ribosomal protein S19 [K02965]
- rpsB (JY391_17490): small subunit ribosomal protein S2 [K02967]
- rpsT (JY391_18245): small subunit ribosomal protein S20 [K02968]
- rpsU (JY391_19145): small subunit ribosomal protein S21 [K02970]
- rpsC (JY391_02235): small subunit ribosomal protein S3 [K02982]
- rpsD (JY391_02325): small subunit ribosomal protein S4 [K02986]
- rpsE (JY391_02290): small subunit ribosomal protein S5 [K02988]
- rpsF (JY391_19775): small subunit ribosomal protein S6 [K02990]
- rpsG (JY391_02170): small subunit ribosomal protein S7 [K02992]
- rpsH (JY391_02275): small subunit ribosomal protein S8 [K02994]
- rpsI (JY391_02660): small subunit ribosomal protein S9 [K02996]
